Organism: Malus domestica
Source: MapMan bin assignment (PLAZA 5.0)

Genes assigned to this bin (5):
MD06G1149000, MD14G1129200, MD14G1162900, MD06G1107800, MD07G1110200

MapMan bin: Nucleotide metabolism > deoxynucleotides > salvage pathway > nucleoside diphosphate kinase
Identifier: 6.3.2.4
Parent bin: Nucleotide metabolism > deoxynucleotides > salvage pathway
